A KEGG organism pathway
Organism: Leuconostoc garlicum (Prokaryotes > Bacteria > Bacilli > Leuconostoc)
The steps and any description are KEGG's general ones. This genome's genes are matched to them by orthology.

## Reactions
* di-trans,poly-cis-Undecaprenyl diphosphate => di-trans,poly-cis-Undecaprenyl phosphate. di-trans,poly-cis-Undecaprenyl diphosphate + H2O <=> di-trans,poly-cis-Undecaprenyl phosphate + Orthophosphate (R05627, EC 3.6.1.27). Catalysed by undecaprenyl-diphosphatase: A9176_02955.
* D-Alanine + (DAG)1 (Glc)2 (GlcNAc)1 (Gro)2 (*)1 (P)2 => (Ala)1 (DAG)1 (Glc)2 (GlcNAc)1 (Gro)2 (*)1 (P)2. ATP + D-Alanine + G13185 <=> AMP + Diphosphate + G13186 (R12812, EC 6.1.1.13). Catalysed by D-alanine--poly(phosphoribitol) ligase subunit 1: A9176_00110; membrane protein involved in D-alanine export: A9176_00105; D-alanine transfer protein: A9176_00095; D-alanine--poly(phosphoribitol) ligase subunit 2: A9176_00100.
* D-Alanine + (DAG)1 (Gal)2 (Glc)1 (Gro)2 (*)1 (P)2 => (Ala)1 (DAG)1 (Gal)2 (Glc)1 (Gro)2 (*)1 (P)2. ATP + D-Alanine + G13192 <=> AMP + Diphosphate + G13193 (R12904, EC 6.1.1.13). Catalysed by D-alanine--poly(phosphoribitol) ligase subunit 1: A9176_00110; membrane protein involved in D-alanine export: A9176_00105; D-alanine transfer protein: A9176_00095; D-alanine--poly(phosphoribitol) ligase subunit 2: A9176_00100.
* D-Alanine + alpha-Glycosylated WTA => (Ala)1 (Glc)1 (GlcNAc)1 (Gro)2 (ManNAc)1 (*)1 (P)2 (PP-Und)1. ATP + D-Alanine + alpha-Glycosylated WTA <=> AMP + Diphosphate + G13180 (R12863, EC 6.1.1.13). Catalysed by D-alanine--poly(phosphoribitol) ligase subunit 1: A9176_00110; membrane protein involved in D-alanine export: A9176_00105; D-alanine transfer protein: A9176_00095; D-alanine--poly(phosphoribitol) ligase subunit 2: A9176_00100.
* D-Alanine + beta-Glycosylated WTA => (Ala)1 (Glc)1 (GlcNAc)1 (Gro)1 (ManNAc)1 (Rib-ol)2 (*)1 (P)3 (PP-Und)1. ATP + D-Alanine + beta-Glycosylated WTA <=> AMP + Diphosphate + G13171 (R12867, EC 6.1.1.13). Catalysed by D-alanine--poly(phosphoribitol) ligase subunit 1: A9176_00110; membrane protein involved in D-alanine export: A9176_00105; D-alanine transfer protein: A9176_00095; D-alanine--poly(phosphoribitol) ligase subunit 2: A9176_00100.
* D-Alanine + alpha-O-GlcNAcylated WTA => (Ala)1 (GlcNAc)2 (Gro)2 (ManNAc)1 (Rib-ol)1 (*)1 (P)3 (PP-Und)1. ATP + D-Alanine + alpha-O-GlcNAcylated WTA <=> AMP + Diphosphate + G13175 (R12871, EC 6.1.1.13). Catalysed by D-alanine--poly(phosphoribitol) ligase subunit 1: A9176_00110; membrane protein involved in D-alanine export: A9176_00105; D-alanine transfer protein: A9176_00095; D-alanine--poly(phosphoribitol) ligase subunit 2: A9176_00100.
* D-Alanine + beta-O-GlcNAcylated WTA => (Ala)1 (GlcNAc)2 (Gro)2 (ManNAc)1 (Rib-ol)1 (*)1 (P)3 (PP-Und)1. ATP + D-Alanine + beta-O-GlcNAcylated WTA <=> AMP + Diphosphate + G13177 (R12873, EC 6.1.1.13). Catalysed by D-alanine--poly(phosphoribitol) ligase subunit 1: A9176_00110; membrane protein involved in D-alanine export: A9176_00105; D-alanine transfer protein: A9176_00095; D-alanine--poly(phosphoribitol) ligase subunit 2: A9176_00100.
* D-Alanine + (GlcNAc)2 (Gro)2 (ManNAc)1 (Rib-ol)1 (*)1 (P)3 (PP-Und)1 => (Ala)1 (GlcNAc)2 (Gro)2 (ManNAc)1 (Rib-ol)1 (*)1 (P)3 (PP-Und)1. ATP + D-Alanine + G13178 <=> AMP + Diphosphate + G13179 (R12875, EC 6.1.1.13). Catalysed by D-alanine--poly(phosphoribitol) ligase subunit 1: A9176_00110; membrane protein involved in D-alanine export: A9176_00105; D-alanine transfer protein: A9176_00095; D-alanine--poly(phosphoribitol) ligase subunit 2: A9176_00100.
* Phosphatidylglycerol + Glc2-DAG => GroP-Glc2DAG. Phosphatidylglycerol + Glc2-DAG <=> 1,2-Diacyl-sn-glycerol + GroP-Glc2DAG (R12900, EC 2.7.8.20). Catalysed by lipoteichoic acid synthase: A9176_00735, A9176_02750.
* Phosphatidylglycerol + GroP-Glc2DAG => Polyglycerolphosphate lipoteichoic acid. n Phosphatidylglycerol + GroP-Glc2DAG <=> n 1,2-Diacyl-sn-glycerol + Polyglycerolphosphate lipoteichoic acid (R12901). Catalysed by lipoteichoic acid synthase: A9176_00735, A9176_02750.
* UDP-D-glucose + 1,2-Diacyl-sn-glycerol => alpha-Glc-DAG. UDP-D-glucose + 1,2-Diacyl-sn-glycerol <=> UDP + alpha-Glc-DAG (R12902, EC 2.4.1.337). Catalysed by 1,2-diacylglycerol 3-alpha-glucosyltransferase: A9176_00755.
* Phosphatidylglycerol + GroP-Gal-Glc-DAG => Polyglycerolphosphate lipoteichoic acid. n Phosphatidylglycerol + GroP-Gal-Glc-DAG <=> n 1,2-Diacyl-sn-glycerol + Polyglycerolphosphate lipoteichoic acid (R12813). Catalysed by lipoteichoic acid synthase: A9176_00735, A9176_02750.

## Other genes on the map
* A9176_01435: transcriptional regulator [K01005; EC 2.7.8.-]
* A9176_01645: transcriptional regulator [K01005; EC 2.7.8.-]
* A9176_06345: transcriptional regulator [K01005; EC 2.7.8.-]
* A9176_08220: transcriptional regulator [K01005; EC 2.7.8.-]

Name of this pathway: Teichoic acid biosynthesis - Leuconostoc garlicum
KEGG pathway lgc00552
Class: Metabolism > Glycan biosynthesis and metabolism

Teichoic acids (TAs) are a class of cell surface glycopolymers found in the cell wall of Gram-positive bacteria. They are anionic polymers consisting of glycerol phosphate (GroP) or ribitol phosphate (RboP) repeat units linked by phosphodiester bonds. There are two types of teichoic acids: wall teichoic acid (WTA), which is attached to peptidoglycan by a disaccharide linkage unit, and lipoteichoic acid (LTA), which is attached to the plasma membrane by the Glc-DAG anchor. The repat units of both WTA and LTA may further be modified by glycosyl residues and/or D-alanine esters, generating structural variations.
